Arginine and proline metabolism in Cutibacterium acnes PA 15 2 L1
Subsystem of AGORA2 Cutibacterium acnes PA 15 2 L1, a genome-scale metabolic model of Cutibacterium acnes PA 15 2 L1, version 2.01. It holds 18 reactions and 18 genes.

reaction | equation | compartment | EC | gene rule | PMID
5DOAN: 5-deoxyadenosine nuclosidase | 5-Deoxyadenosine + H2O -> 5-deoxyribose + Adenine | cytosol | - | - | -
ACOTA: acetylornithine transaminase | N(2)-acetyl-L-ornithine + 2-Oxoglutarate <-> 2-acetamido-5-oxopentanoate + L-glutamate | cytosol | 2.6.1.11 | Cutibacterium_acnes_PA_15_2_L1__.RAST.CDS.1434 | -
GLU5K: glutamate 5-kinase | ATP + L-glutamate -> ADP + L-Glutamate 5-phosphate | cytosol | 2.7.2.11 | Cutibacterium_acnes_PA_15_2_L1__.RAST.CDS.906 | -
G5SDr: Glutamate-5-semialdehyde dehydrogenase, reversible | L-Glutamate 5-phosphate + H+ + NADPH <-> L-Glutamate 5-semialdehyde + NADP+ + phosphate | cytosol | 1.2.1.41 | Cutibacterium_acnes_PA_15_2_L1__.RAST.CDS.907 | -
ORNTAC: ornithine transacetylase | N(2)-acetyl-L-ornithine + L-glutamate <-> N-acetyl-L-glutamate(2-) + Ornithine | cytosol | 2.3.1.35 | Cutibacterium_acnes_PA_15_2_L1__.RAST.CDS.1436 | -
ACGK: acetylglutamate kinase | N-acetyl-L-glutamate(2-) + ATP -> N-acetyl-L-gamma-glutamyl phosphate(3-) + ADP | cytosol | 2.7.2.8 | Cutibacterium_acnes_PA_15_2_L1__.RAST.CDS.1435 | -
ORNCD: ornithine cyclodeaminase | Ornithine -> Ammonium + L-proline | cytosol | 4.3.1.12 | Cutibacterium_acnes_PA_15_2_L1__.RAST.CDS.2414 or Cutibacterium_acnes_PA_15_2_L1__.RAST.CDS.1367 | -
P5CRyr: L-ProlineNADP+ 5-oxidoreductase | NADP+ + L-proline <-> 1-Pyrroline-5-carboxylate + 2 H+ + NADPH | cytosol | 1.5.1.2 | Cutibacterium_acnes_PA_15_2_L1__.RAST.CDS.373 | -
PRO1x: L-ProlineNAD+ 5-Oxidoreductase | NAD+ + L-proline -> 1-Pyrroline-5-carboxylate + 2 H+ + NADH | cytosol | 1.5.1.2, 1.5.99.8 | Cutibacterium_acnes_PA_15_2_L1__.RAST.CDS.373 | -
PROD2: Proline Dehydrogenase | FAD + L-proline -> 1-Pyrroline-5-carboxylate + FADH2 + H+ | cytosol | 1.5.-.-, 1.5.99.8 | Cutibacterium_acnes_PA_15_2_L1__.RAST.CDS.370 or Cutibacterium_acnes_PA_15_2_L1__.RAST.CDS.688 | -
ADMDC: Adenosylmethionine Decarboxylase | S-Adenosyl-L-methionine + H+ -> S-Adenosylmethioninamine + CO2 | cytosol | 4.1.1.50 | - | -
ALPHNH: allophanate hydrolase | Allophanate + H2O + 3 H+ -> 2 CO2 + 2 Ammonium | cytosol | 3.5.1.54 | Cutibacterium_acnes_PA_15_2_L1__.RAST.CDS.341 and Cutibacterium_acnes_PA_15_2_L1__.RAST.CDS.342 | -
ARGDA: Arginine deiminase | L-arginine + H2O -> L-citrulline + Ammonium | cytosol | 3.5.3.6 | Cutibacterium_acnes_PA_15_2_L1__.RAST.CDS.645 | -
CBMKr: Carbamate kinase | ATP + CO2 + Ammonium <-> ADP + Carbamoyl phosphate + 2 H+ | cytosol | 2.7.2.2 | Cutibacterium_acnes_PA_15_2_L1__.RAST.CDS.647 | -
EHGLAT: L-Erythro-4-Hydroxyglutamate:2-Oxoglutarate Aminotransferase | 2-Oxoglutarate + erythro-4-hydroxy-L-glutamate(1-) -> 4-hydroxy-2-oxoglutarate(2-) + L-glutamate | cytosol | 2.6.1.1 | Cutibacterium_acnes_PA_15_2_L1__.RAST.CDS.937 or Cutibacterium_acnes_PA_15_2_L1__.RAST.CDS.938 | -
DDPGA: 2-dehydro-3-deoxy-phosphogluconate aldolase | 4-hydroxy-2-oxoglutarate(2-) <-> glyoxylate + Pyruvate | cytosol | 4.1.2.14 | Cutibacterium_acnes_PA_15_2_L1__.RAST.CDS.422 and Cutibacterium_acnes_PA_15_2_L1__.RAST.CDS.422 | -
MTAN: methylthioadenosine nucleosidase | 5-Methylthioadenosine + H2O -> 5-Methylthio-D-ribose + Adenine | cytosol | 3.2.2.16 | Cutibacterium_acnes_PA_15_2_L1__.RAST.CDS.1161 and Cutibacterium_acnes_PA_15_2_L1__.RAST.CDS.1161 | -
PROD3: Proline dehydrogenase (trans-4-Hydroxy-L-proline) | trans-4-hydroxy-L-proline + FAD <-> L-1-Pyrroline-3-hydroxy-5-carboxylate + FADH2 + H+ | cytosol | 1.5.99.8 | Cutibacterium_acnes_PA_15_2_L1__.RAST.CDS.688 or Cutibacterium_acnes_PA_15_2_L1__.RAST.CDS.370 | -

Genes: Cutibacterium_acnes_PA_15_2_L1__.RAST.CDS.1435, Cutibacterium_acnes_PA_15_2_L1__.RAST.CDS.1434, Cutibacterium_acnes_PA_15_2_L1__.RAST.CDS.341, Cutibacterium_acnes_PA_15_2_L1__.RAST.CDS.342, Cutibacterium_acnes_PA_15_2_L1__.RAST.CDS.645, Cutibacterium_acnes_PA_15_2_L1__.RAST.CDS.647, Cutibacterium_acnes_PA_15_2_L1__.RAST.CDS.422, Cutibacterium_acnes_PA_15_2_L1__.RAST.CDS.937, Cutibacterium_acnes_PA_15_2_L1__.RAST.CDS.938, Cutibacterium_acnes_PA_15_2_L1__.RAST.CDS.907, Cutibacterium_acnes_PA_15_2_L1__.RAST.CDS.906, Cutibacterium_acnes_PA_15_2_L1__.RAST.CDS.1161, Cutibacterium_acnes_PA_15_2_L1__.RAST.CDS.2414, Cutibacterium_acnes_PA_15_2_L1__.RAST.CDS.1367, Cutibacterium_acnes_PA_15_2_L1__.RAST.CDS.1436, Cutibacterium_acnes_PA_15_2_L1__.RAST.CDS.373, Cutibacterium_acnes_PA_15_2_L1__.RAST.CDS.370, Cutibacterium_acnes_PA_15_2_L1__.RAST.CDS.688